# Flagellar assembly - Streptomyces cyaneogriseus
KEGG pathway scw02040
Organism: Streptomyces cyaneogriseus (Prokaryotes > Bacteria > Actinomycetota > Streptomyces)
The steps and any description are KEGG's general ones. This genome's genes are matched to them by orthology.
Class: Cellular Processes > Cell motility

Genes:
TU94_25395: RNA polymerase sigma factor rpoD [K03086]
TU94_10640: hypothetical protein [K03086]
TU94_24720: RNA polymerase sigma factor [K03086]
TU94_23750: RNA polymerase sigma70 [K02405]
